AGORA2 Citrobacter youngae ATCC 29220: Pentose and glucuronate interconversions
Organism: Citrobacter youngae ATCC 29220
18 reactions and 23 genes.

1. arabinose-5-phosphate isomerase (A5PISO), EC 5.3.1.13
   D-ribulose 5-phosphate(2-) ⇌ D-Arabinose 5-phosphate  (cytosol)
   Genes: 500640.5.peg.3869

2. altronate hydrolase (ALTRH), EC 4.2.1.7
   D-Altronate → 2-Dehydro-3-deoxy-D-gluconate + H2O  (cytosol)
   Genes: 500640.5.peg.3777 or 500640.5.peg.4303

3. 2-dehydro-3-deoxygluconokinase (DDGLK), EC 2.7.1.178, 2.7.1.45
   2-Dehydro-3-deoxy-D-gluconate + ATP → 2-Dehydro-3-deoxy-D-gluconate 6-phosphate + ADP + H+  (cytosol)
   Genes: 500640.5.peg.269

4. L-arabinose isomerase (ARAI), EC 5.3.1.4
   L-arabinose ⇌ L-Ribulose  (cytosol)
   Genes: 500640.5.peg.864

5. glucuronate isomerase (D-glucuronate) (GUI1), EC 5.3.1.12
   D-glucuronate ⇌ D-Fructuronate  (cytosol)
   Genes: 500640.5.peg.3778

6. Mannonate oxidoreductase (MANAO), EC 1.1.1.57
   D-Mannonate + NAD+ ⇌ D-Fructuronate + H+ + NADH  (cytosol)
   Genes: 500640.5.peg.2322 or 500640.5.peg.714

7. glucuronate isomerase (D-galacturonate) (GUI2), EC 5.3.1.12
   D-Galacturonate ⇌ D-Tagaturonate  (cytosol)
   Genes: 500640.5.peg.3778

8. tagaturonate reductase (TAGURr), EC 1.1.1.58
   D-Altronate + NAD+ ⇌ H+ + NADH + D-Tagaturonate  (cytosol)
   Genes: 500640.5.peg.1558 or 500640.5.peg.749

9. 3-keto-L-gulonate 6-phosphate decarboxylase (KG6PDC), EC 4.1.1.85
   3-keto-L-gulonate-6-phosphate + H+ → CO2 + L-Xylulose 5-phosphate  (cytosol)
   Genes: 500640.5.peg.552

10. L-ribulose-5-phosphate 3-epimerase (RB5PE), EC 5.1.3.22, 5.-.-.-
   L-Ribulose 5-phosphate ⇌ L-Xylulose 5-phosphate  (cytosol)
   Genes: 500640.5.2633_38.peg or 500640.5.390_38.peg

11. Lacaldehyde reductase (R-propane-1,2-diol forming), NADPH (LCARRy), EC 1.1.1.21
   H+ + (R)-lactaldehyde + NADPH ⇌ (R)-propane-1,2-diol + NADP+  (cytosol)
   Genes: 500640.5.peg.2129

12. D-mannonate hydrolyase (MNNH), EC 4.2.1.8
   D-Mannonate → 2-Dehydro-3-deoxy-D-gluconate + H2O  (cytosol)
   Genes: 500640.5.peg.2321 or 500640.5.peg.713

13. L-ribulose-phosphate 4-epimerase (RBP4E), EC 5.1.3.4
   L-Ribulose 5-phosphate ⇌ D-xylulose 5-phosphate(2-)  (cytosol)
   Genes: 500640.5.peg.216 or 500640.5.peg.863

14. Rhamnulokinase (RMK2), EC 2.7.1.5
   ATP + L-xylulose ⇌ ADP + H+ + L-Xylulose 1-phosphate  (cytosol)
   Genes: 500640.5.peg.4652

15. UDPglucoseNAD+ oxidoreductase (UDPGDr), EC 1.1.1.22
   H2O + 2 NAD+ + UDPglucose ⇌ 3 H+ + 2 NADH + UDP-D-glucuronate  (cytosol)
   Genes: 500640.5.peg.2160 or 500640.5.peg.4522

16. xylose isomerase (XYLI1), EC 5.3.1.5
   aldehydo-D-xylose ⇌ D-xylulose  (cytosol)
   Genes: 500640.5.peg.231

17. 3-Dehydro-L-gulonate:NAD+ 2-oxidoreductase (3DGUR), EC 1.1.1.130
   3-dehydro-L-gulonate + NADP+ ⇌ (4R,5S)-4,5,6-trihydroxy-2,3-dioxohexanoate + H+ + NADPH  (cytosol)
   Genes: 500640.5.peg.223

18. 2,3 dioxo-L-gulonate reductase (DOGULNR), EC 1.1.1.-
   (4R,5S)-4,5,6-trihydroxy-2,3-dioxohexanoate + H+ + NADH → 3-dehydro-L-gulonate + NAD+  (cytosol)
   Genes: 500640.5.peg.223